Organism: Arabidopsis thaliana
Source: MapMan bin assignment (Mercator4 X4, Ensembl Plants 39)

PS catalytic component (2):
- PS1
- PS2

NCT component (1):
AT3G52640

PEN2 component (1):
AT5G09310

APH1 component (1):
AT2G31440

MapMan bin: Protein modification > peptide maturation > endomembrane system > gamma secretase complex
Identifier: 18.14.1.5
Parent bin: Protein modification > peptide maturation > endomembrane system
Child terms with annotated genes: Protein modification > peptide maturation > endomembrane system > gamma secretase complex > PS catalytic component (2); Protein modification > peptide maturation > endomembrane system > gamma secretase complex > NCT component (1); Protein modification > peptide maturation > endomembrane system > gamma secretase complex > PEN2 component (1); Protein modification > peptide maturation > endomembrane system > gamma secretase complex > APH1 component (1)
